Thiamine diphosphate biosynthesis in Thalassolituus maritimus

Class: Cofactor biosynthesis. Proteins placed by automatic annotation (unreviewed entries).

Sub-pathway: thiamine diphosphate from thiamine phosphate
Step 1 of 1: thiamine-phosphate kinase (EC 2.7.4.16). Genes: thiL (SAMN05421686_105242, A0A1N7MJQ1)
  thiamine phosphate + ATP = thiamine diphosphate + ADP [RHEA:15913]

Not placed at a step:
Member: tRNA uracil 4-sulfurtransferase (EC 2.8.1.4). Genes: thiI (SAMN05421686_103377, A0A1N7LA98)
  [ThiI sulfur-carrier protein]-S-sulfanyl-L-cysteine + a uridine in tRNA + 2 reduced [2Fe-2S]-[ferredoxin] + ATP + H(+) = [ThiI sulfur-carrier protein]-L-cysteine + a 4-thiouridine in tRNA + 2 oxidized [2Fe-2S]-[ferredoxin] + AMP + diphosphate [RHEA:24176]
  [ThiS sulfur-carrier protein]-C-terminal Gly-Gly-AMP + S-sulfanyl-L-cysteinyl-[cysteine desulfurase] + AH2 = [ThiS sulfur-carrier protein]-C-terminal-Gly-aminoethanethioate + L-cysteinyl-[cysteine desulfurase] + A + AMP + 2 H(+) [RHEA:43340]
Member: phosphomethylpyrimidine synthase (EC 4.1.99.17). Genes: thiC (SAMN05421686_106252, A0A1N7N8E1)
  5-amino-1-(5-phospho-beta-D-ribosyl)imidazole + S-adenosyl-L-methionine = 4-amino-2-methyl-5-(phosphooxymethyl)pyrimidine + CO + 5'-deoxyadenosine + formate + L-methionine + 3 H(+) [RHEA:24840]
Member: thiazole synthase (EC 2.8.1.10). Genes: thiG (SAMN05421686_106255, A0A1N7N939)
  [ThiS sulfur-carrier protein]-C-terminal-Gly-aminoethanethioate + 2-iminoacetate + 1-deoxy-D-xylulose 5-phosphate = [ThiS sulfur-carrier protein]-C-terminal Gly-Gly + 2-[(2R,5Z)-2-carboxy-4-methylthiazol-5(2H)-ylidene]ethyl phosphate + 2 H2O + H(+) [RHEA:26297]
Other members. Genes: SAMN05421686_106253 (A0A1N7N8I4), SAMN05421686_106256 (A0A1N7N955)
